L-methionine biosynthesis via de novo pathway in Paludibaculum fermentans

Class: Amino-acid biosynthesis. Proteins placed by automatic annotation (unreviewed entries).

Sub-pathway: L-homoserine from L-aspartate
Step 1 of 3: aspartate kinase (EC 2.7.2.4). Genes: IRI77_23170 (A0A7S7NL94), lysC (IRI77_34200, A0A7S7SKH9)
  L-aspartate + ATP = 4-phospho-L-aspartate + ADP [RHEA:23776]
Step 3 of 3: homoserine dehydrogenase (EC 1.1.1.3). Genes: IRI77_30155 (A0A7S7NNQ7), IRI77_18120 (A0A7S7NXW5)
  L-homoserine + NADP(+) = L-aspartate 4-semialdehyde + NADPH + H(+) [RHEA:15761]

Sub-pathway: L-methionine from L-homocysteine (MetH route)
Step 1 of 1: methionine synthase (EC 2.1.1.13). Genes: metH (IRI77_03675, A0A7S7NTN8)
  (6S)-5-methyl-5,6,7,8-tetrahydrofolate + L-homocysteine = (6S)-5,6,7,8-tetrahydrofolate + L-methionine [RHEA:11172]

Sub-pathway: O-acetyl-L-homoserine from L-homoserine
Step 1 of 1: homoserine O-acetyltransferase (EC 2.3.1.31). Genes: metXA (IRI77_10220, A0A7S7NUZ6)
  L-homoserine + acetyl-CoA = O-acetyl-L-homoserine + CoA [RHEA:13701]

Not placed at a step:
Other members. Genes: asd (IRI77_34195, A0A7S7SJ61)
